Organism: Dioscorea dumetorum
Source: MapMan bin assignment (PLAZA 5.0)

Genes assigned to this bin (1):
- DDU775G0291

MapMan bin: Chromatin organisation > DNA methylation > RNA-independent DNA methylation > ASI1-AIPP1-EDM2 chromatin silencing regulator complex > component EDM2
Identifier: 12.5.2.5.3
Parent bin: Chromatin organisation > DNA methylation > RNA-independent DNA methylation > ASI1-AIPP1-EDM2 chromatin silencing regulator complex
